L-asparagine biosynthesis in Streptococcus parasanguinis ATCC 15912

Class: Amino-acid biosynthesis. Proteins placed by automatic annotation (unreviewed entries).

Sub-pathway: L-asparagine from L-aspartate (ammonia route)
Step 1 of 1: aspartate--ammonia ligase (EC 6.3.1.1). Genes: asnA (HMPREF0833_10037, F8DEZ5)
  L-aspartate + NH4(+) + ATP = L-asparagine + AMP + diphosphate + H(+) [RHEA:11372]
